EMBL GEMs Magnetospirillum caucaseum SO 1: Valine, leucine, and isoleucine metabolism
Organism: Magnetospirillum caucaseum SO 1
17 reactions and 15 genes.
The model file names no subsystems; reactions are grouped by the subsystem or pathway that their identifiers have in BiGG, VMH, KEGG or MetaCyc, so a group may be only a fragment of its pathway.

1. 3-hydroxyisobutyryl-CoA hydrolase (3HBCOAHL), EC 3.1.2.4
   H2O + (S)-3-Hydroxyisobutyryl-CoA => Coenzyme A + H+ + 3-Hydroxy-2-methylpropanoate  (cytosol)
   Genes: WP_008614565.1

2. 3-hydroxyisobutyrate dehydrogenase (HIBDkt), EC 1.1.1.35
   Nicotinamide adenine dinucleotide + 3-Hydroxy-2-methylpropanoate => H+ + Nicotinamide adenine dinucleotide - reduced + (S)-Methylmalonate semialdehyde  (cytosol)
   Genes: WP_008619312.1

3. 2-aceto-2-hydroxybutanoate synthase (ACHBS), EC 2.2.1.6
   2-Oxobutanoate + H+ + Pyruvate => (S)-2-Aceto-2-hydroxybutanoate + CO2  (cytosol)
   Genes: WP_008618983.1 and WP_008618984.1

4. Ketol-acid reductoisomerase (2-Acetolactate) (KARA2), EC 1.1.1.86
   (S)-2-Aceto-2-hydroxybutanoate + H+ + Nicotinamide adenine dinucleotide phosphate - reduced <=> (R)-2,3-Dihydroxy-3-methylpentanoate + Nicotinamide adenine dinucleotide phosphate  (cytosol)
   Genes: WP_008618982.1

5. Dihydroxy-acid dehydratase (2,3-dihydroxy-3-methylpentanoate) (DHAD2), EC 4.2.1.9
   (R)-2,3-Dihydroxy-3-methylpentanoate => (S)-3-Methyl-2-oxopentanoate + H2O  (cytosol)
   Genes: WP_008613276.1 or WP_008616017.1

6. Isoleucine transaminase (ILETA), EC 2.6.1.42
   2-Oxoglutarate + L-Isoleucine <=> (S)-3-Methyl-2-oxopentanoate + L-Glutamate  (cytosol)
   Genes: WP_008615971.1

7. Leucine transaminase (irreversible) (LEUTAi), EC 2.6.1.67
   4-Methyl-2-oxopentanoate + L-Glutamate => 2-Oxoglutarate + L-Leucine  (cytosol)
   Genes: WP_008615971.1

8. Valine transaminase (VALTA), EC 2.6.1.6
   2-Oxoglutarate + L-Valine <=> 3-Methyl-2-oxobutanoate + L-Glutamate  (cytosol)
   Genes: WP_008615971.1

9. 2-isopropylmalate synthase (IPPS), EC 2.3.3.13
   3-Methyl-2-oxobutanoate + Acetyl-CoA + H2O => 3-Carboxy-3-hydroxy-4-methylpentanoate + Coenzyme A + H+  (cytosol)
   Genes: WP_008614217.1 or WP_008618979.1 or WP_008619110.1

10. 2-isopropylmalate hydratase (IPPMIb), EC 4.2.1.33
   2-Isopropylmaleate + H2O <=> 3-Carboxy-3-hydroxy-4-methylpentanoate  (cytosol)
   Genes: WP_008615874.1 or (WP_008615871.1 and WP_008615874.1)

11. Acetolactate synthase (ACLS), EC 2.2.1.6
   H+ + 2 Pyruvate => (S)-2-Acetolactate + CO2  (cytosol)
   Genes: WP_008618983.1 and WP_008618984.1

12. Ketol-acid reductoisomerase (2,3-dihydroxy-3-methylbutanoate) (KARA1), EC 1.1.1.86
   (R)-2,3-Dihydroxy-3-methylbutanoate + Nicotinamide adenine dinucleotide phosphate <=> (S)-2-Acetolactate + H+ + Nicotinamide adenine dinucleotide phosphate - reduced  (cytosol)
   Genes: WP_008618982.1

13. Acyl CoA dehydrogenase  isobutyryl CoA (ACOADH2), EC 1.3.99.2
   O2 + 2 Isobutyryl-CoA => 2 H2O + 2 2-Methylprop-2-enoyl-CoA  (cytosol)
   Genes: WP_008613385.1

14. Dihydroxy-acid dehydratase (2,3-dihydroxy-3-methylbutanoate) (DHAD1), EC 4.2.1.9
   (R)-2,3-Dihydroxy-3-methylbutanoate => 3-Methyl-2-oxobutanoate + H2O  (cytosol)
   Genes: WP_008613276.1 or WP_008616017.1

15. 3-isopropylmalate dehydrogenase (IPMD), EC 1.1.1.85
   3-Carboxy-2-hydroxy-4-methylpentanoate + Nicotinamide adenine dinucleotide => 3-Carboxy-4-methyl-2-oxopentanoate + H+ + Nicotinamide adenine dinucleotide - reduced  (cytosol)
   Genes: WP_008615870.1

16. 2-Oxo-4-methyl-3-carboxypentanoate decarboxylation (OMCDC), EC 1.1.1.85
   3-Carboxy-4-methyl-2-oxopentanoate + H+ => 4-Methyl-2-oxopentanoate + CO2  (cytosol)
   Genes: none (spontaneous)

17. 3-isopropylmalate dehydratase (IPPMIa), EC 4.2.1.33
   3-Carboxy-2-hydroxy-4-methylpentanoate <=> 2-Isopropylmaleate + H2O  (cytosol)
   Genes: WP_008615874.1 or (WP_008615871.1 and WP_008615874.1)

Genes: WP_008614565.1, WP_008618983.1, WP_008618984.1, WP_008613385.1, WP_008613276.1, WP_008616017.1, WP_008619312.1, WP_008615971.1, WP_008615870.1, WP_008615874.1, WP_008615871.1, WP_008614217.1, WP_008618979.1, WP_008619110.1, WP_008618982.1